Pathway: Benzoate degradation - Celeribacter marinus
KEGG pathway cmar00362
Organism: Celeribacter marinus (Prokaryotes > Bacteria > Alphaproteobacteria > Celeribacter)
Genes are placed on KEGG's reference pathway by orthology. The organism may not use every step.
Class: Metabolism > Xenobiotics biodegradation and metabolism

## Catechol ortho-cleavage, catechol => 3-oxoadipate (module M00568, partly present)
Step 1: Catechol => cis,cis-Muconate. Reaction R00817. No gene is listed for this step.
Step 2: cis,cis-Muconate <=> (S)-5-Oxo-2,5-dihydrofuran-2-acetate (R06989, EC 5.5.1.1). Catalysed by muconate cycloisomerase: IMCC12053_2587.
Step 3: (S)-5-Oxo-2,5-dihydrofuran-2-acetate <=> 2-Oxo-2,3-dihydrofuran-5-acetate. Reaction R06990. No gene is listed for this step.
Step 4: 2-Oxo-2,3-dihydrofuran-5-acetate => 3-Oxoadipate. 2-Oxo-2,3-dihydrofuran-5-acetate + H2O <=> 3-Oxoadipate (R02991, EC 3.1.1.24). Catalysed by 3-oxoadipate enol-lactonase: IMCC12053_1434.

## Further reactions
Cyclohexane-1-carboxylate => trans-4-Hydroxycyclohexanecarboxylate. Cyclohexane-1-carboxylate + 2 Reduced ferredoxin + Oxygen + 2 H+ <=> trans-4-Hydroxycyclohexanecarboxylate + 2 Oxidized ferredoxin + H2O (R13327, EC 1.14.15.40). Catalysed by 3-phenylpropionate/trans-cinnamate dioxygenase ferredoxin reductase component: IMCC12053_1592, IMCC12053_2589; ferredoxin, 2Fe-2S: IMCC12053_2492.
2-Carboxy-2,5-dihydro-5-oxofuran-2-acetate <=> 2-Oxo-2,3-dihydrofuran-5-acetate. 2-Carboxy-2,5-dihydro-5-oxofuran-2-acetate <=> 2-Oxo-2,3-dihydrofuran-5-acetate + CO2 (R03470, EC 4.1.1.44). Catalysed by 4-carboxymuconolactone decarboxylase: IMCC12053_2423.
3-Hydroxypimeloyl-CoA => 3-Oxopimeloyl-CoA. 3-Hydroxypimeloyl-CoA + NAD+ <=> 3-Oxopimeloyl-CoA + NADH + H+ (R05305, EC 1.1.1.35). Catalysed by 3-hydroxyacyl-CoA dehydrogenase / enoyl-CoA hydratase / 3-hydroxybutyryl-CoA epimerase: IMCC12053_2784; 3-hydroxyacyl-CoA dehydrogenase: IMCC12053_2161.
Crotonoyl-CoA => (S)-3-Hydroxybutanoyl-CoA. (S)-3-Hydroxybutanoyl-CoA <=> Crotonoyl-CoA + H2O (R03026, EC 4.2.1.17). Catalysed by 3-hydroxyacyl-CoA dehydrogenase / enoyl-CoA hydratase / 3-hydroxybutyryl-CoA epimerase: IMCC12053_2784.
(S)-3-Hydroxybutanoyl-CoA => Acetoacetyl-CoA. (S)-3-Hydroxybutanoyl-CoA + NADP+ <=> Acetoacetyl-CoA + NADPH + H+ (R01976, EC 1.1.1.157). Catalysed by 3-hydroxybutyryl-CoA dehydrogenase: IMCC12053_1508.
Acetoacetyl-CoA => Acetyl-CoA. 2 Acetyl-CoA <=> CoA + Acetoacetyl-CoA (R00238, EC 2.3.1.9). Catalysed by acetyl-CoA C-acetyltransferase: IMCC12053_1314, IMCC12053_2783.
Benzoate => (1R,6S)-1,6-Dihydroxycyclohexa-2,4-diene-1-carboxylate. Benzoate + NADH + H+ + Oxygen <=> (1R,6S)-1,6-Dihydroxycyclohexa-2,4-diene-1-carboxylate + NAD+ (R05621, EC 1.14.12.10). Catalysed by benzoate/toluate 1,2-dioxygenase subunit alpha: IMCC12053_2586; benzoate/toluate 1,2-dioxygenase subunit beta: IMCC12053_2585; benzoate/toluate 1,2-dioxygenase reductase component: IMCC12053_2584.
(1R,6S)-1,6-Dihydroxycyclohexa-2,4-diene-1-carboxylate => Catechol. (1R,6S)-1,6-Dihydroxycyclohexa-2,4-diene-1-carboxylate + NAD+ <=> Catechol + NADH + CO2 + H+ (R00813, EC 1.3.1.25). Catalysed by dihydroxycyclohexadiene carboxylate dehydrogenase: IMCC12053_2583.
Benzoate => (1R,6S)-1,6-Dihydroxycyclohexa-2,4-diene-1-carboxylate. Benzoate + NADPH + H+ + Oxygen <=> (1R,6S)-1,6-Dihydroxycyclohexa-2,4-diene-1-carboxylate + NADP+ (R05622, EC 1.14.12.10). Catalysed by benzoate/toluate 1,2-dioxygenase subunit alpha: IMCC12053_2586; benzoate/toluate 1,2-dioxygenase subunit beta: IMCC12053_2585; benzoate/toluate 1,2-dioxygenase reductase component: IMCC12053_2584.

## Modules complete in this genome
Benzoate degradation, benzoate => catechol / methylbenzoate => methylcatechol (M00551)
